Lipoprotein biosynthesis (diacylglyceryl transfer) in Basilea psittacipulmonis DSM 24701

Class: Protein modification. Proteins placed by automatic annotation (unreviewed entries).

Member: phosphatidylglycerol--prolipoprotein diacylglyceryl transferase (EC 2.5.1.145). Genes: lgt (IX83_00440, A0A077DFP5)
  L-cysteinyl-[prolipoprotein] + a 1,2-diacyl-sn-glycero-3-phospho-(1'-sn-glycerol) = an S-1,2-diacyl-sn-glyceryl-L-cysteinyl-[prolipoprotein] + sn-glycerol 1-phosphate + H(+) [RHEA:56712]
